Prephenate biosynthesis in Nitrospirillum amazonense

Class: Metabolic intermediate biosynthesis. Proteins placed by automatic annotation (unreviewed entries).

Other members. Genes: FBZ88_111107 (A0A560FU63), FBZ90_11718 (A0A560GR05)
